Purine nucleoside salvage in Actinomycetospora corticicola

Class: Purine metabolism. Proteins placed by automatic annotation (unreviewed entries).

Member: purine-nucleoside phosphorylase (EC 2.4.2.1). Genes: BJ983_003139 (A0A7Y9DXK2)
  a purine 2'-deoxy-D-ribonucleoside + phosphate = a purine nucleobase + 2-deoxy-alpha-D-ribose 1-phosphate [RHEA:36431]
